KBase model GCF_000152265.2: Starch and sucrose metabolism
Organism: Ferroplasma acidarmanus Fer1
4 reactions and 2 genes.
The model file names no subsystems; reactions are grouped by the subsystem or pathway that their identifiers have in BiGG, VMH, KEGG or MetaCyc, so a group may be only a fragment of its pathway.

1. cellobiose glucohydrolase, EC 3.2.1.21
   H2O + CELB -> 2 beta-D-Glucose  (cytosol)
   Genes: bgaS [FACI_RS00655]
   KEGG R06092

2. cellobiose glucohydrolase, EC 3.2.1.21, 3.2.1.74
   H2O + CELB -> 2 D-Glucose  (cytosol)
   Genes: bgaS [FACI_RS00655]
   KEGG R06104

3. alpha,alpha-Trehalose-6-phosphate phosphoglucohydrolase, EC 3.2.1.122, 3.2.1.93
   D-Glucose + D-glucose-6-phosphate -> H2O + Trehalose 6-phosphate  (cytosol)
   KEGG R06113

4. Trehalose-6-phosphate phosphohydrolase, EC 3.1.3.12
   H2O + Trehalose 6-phosphate -> Phosphate + TRHL  (cytosol)
   Genes: otsB [FACI_RS07555]
   KEGG R06228